Protein biosynthesis > translation elongation > eEF2 mRNA-translocation factor activity > regulatory eEF2 diphthamide-modification > diphthamide synthetase (DPH6)
Magnolia biondii, MapMan bin assignment (PLAZA 5.0)

Identifier: 17.5.2.2.6
Parent bin: Protein biosynthesis > translation elongation > eEF2 mRNA-translocation factor activity > regulatory eEF2 diphthamide-modification

Genes assigned to this bin (1):
- MBI10_g13801_MAGBIO
